AGORA2 Cutibacterium acnes PA 21 1 L1: NAD metabolism
Organism: Cutibacterium acnes PA 21 1 L1
13 reactions and 11 genes.

reaction | equation | compartment | EC | gene rule | PMID
NADK: NAD Kinase | ATP + NAD+ → ADP + H+ + NADP+ | cytosol | 2.7.1.23 | Cutibacterium_acnes_PA_21_1_L1__.RAST.CDS.1502 | -
NADK2: NAD kinase (dTTP) | dTTP + NAD+ → dTDP + H+ + NADP+ | cytosol | 2.7.1.23 | Cutibacterium_acnes_PA_21_1_L1__.RAST.CDS.1502 | -
PNP: Purine-Nucleoside Phosphorylase | phosphate + N-Ribosylnicotinamide ⇌ H+ + Nicotinamide + alpha-D-Ribose 1-phosphate | cytosol | 2.4.2.-, 2.4.2.1 | Cutibacterium_acnes_PA_21_1_L1__.RAST.CDS.1844 | -
NNAM: nicotinamidase | H2O + Nicotinamide → Nicotinate + Ammonium | cytosol | 3.5.1.19 | Cutibacterium_acnes_PA_21_1_L1__.RAST.CDS.1073 | -
NAPRT: NAPRTase | H+ + Nicotinate + 5-Phospho-alpha-D-ribose 1-diphosphate → Nicotinate D-ribonucleotide + Diphosphate | cytosol | 2.4.2.11 | Cutibacterium_acnes_PA_21_1_L1__.RAST.CDS.1800 | -
NNATr: Nicotinate-Nucleotide Adenylyltransferase | ATP + H+ + Nicotinate D-ribonucleotide → Deamino-NAD+ + Diphosphate | cytosol | 2.7.7.1, 2.7.7.18 | Cutibacterium_acnes_PA_21_1_L1__.RAST.CDS.899 | -
NADS1: NAD synthase (nh3) | ATP + Deamino-NAD+ + Ammonium → AMP + H+ + NAD+ + Diphosphate | cytosol | 6.3.1.5, 6.3.5.1 | Cutibacterium_acnes_PA_21_1_L1__.RAST.CDS.2403 | -
NADS2: NAD Synthase (Glutamine-Hydrolysing) | ATP + Deamino-NAD+ + L-glutamine + H2O → AMP + L-glutamate + H+ + NAD+ + Diphosphate | cytosol | 6.3.5.1 | Cutibacterium_acnes_PA_21_1_L1__.RAST.CDS.2403 | -
NNDMBRT: Nicotinate-nucleotide dimethylbenzimidazole phosphoribosyltransferase | 5,6-Dimethylbenzimidazole + Nicotinate D-ribonucleotide → N1-(5-Phospho-alpha-D-ribosyl)-5,6-dimethylbenzimidazole + H+ + Nicotinate | cytosol | 2.4.2.21 | Cutibacterium_acnes_PA_21_1_L1__.RAST.CDS.466 or Cutibacterium_acnes_PA_21_1_L1__.RAST.CDS.1030 | -
NP1_r: nucleotide phosphatase | H+ + Nicotinate + alpha-D-Ribose 1-phosphate ⇌ Nicotinate D-ribonucleoside + phosphate | cytosol | 2.4.2.1 | Cutibacterium_acnes_PA_21_1_L1__.RAST.CDS.1844 | -
NT5C: Nicotinate D-Ribonucleotide Phosphohydrolase | H2O + Nicotinate D-ribonucleotide → Nicotinate D-ribonucleoside + phosphate | cytosol | 3.1.3.-, 3.1.3.5 | Cutibacterium_acnes_PA_21_1_L1__.RAST.CDS.2220 | -
THD1: NAD(P) transhydrogenase (B-specific) | NAD+ + NADPH ⇌ NADH + NADP+ | cytosol | 1.6.1.1 | Cutibacterium_acnes_PA_21_1_L1__.RAST.CDS.675 or Cutibacterium_acnes_PA_21_1_L1__.RAST.CDS.676 | -
THD2: NAD(P) transhydrogenase | 2 H+ [extracellular space] + NADH [cytosol] + NADP+ [cytosol] → 2 H+ [cytosol] + NAD+ [cytosol] + NADPH [cytosol] | several | 1.6.1.1 | Cutibacterium_acnes_PA_21_1_L1__.RAST.CDS.675 and Cutibacterium_acnes_PA_21_1_L1__.RAST.CDS.676 | -